Biotin biosynthesis in Corynebacterium matruchotii ATCC 14266

Class: Cofactor biosynthesis. Proteins placed by automatic annotation (unreviewed entries).

Sub-pathway: biotin from 7,8-diaminononanoate
Step 2 of 2: biotin synthase (EC 2.8.1.6). Genes: bioB (HMPREF0299_5173, E0DHL8)
  (4R,5S)-dethiobiotin + (sulfur carrier)-SH + 2 reduced [2Fe-2S]-[ferredoxin] + 2 S-adenosyl-L-methionine = (sulfur carrier)-H + biotin + 2 5'-deoxyadenosine + 2 L-methionine + 2 oxidized [2Fe-2S]-[ferredoxin] [RHEA:22060]
